# Protein modification > acetylation > NatC N-terminal acetylase complex > catalytic component NAA30

Organism: Lotus japonicus
Source: MapMan bin assignment (PLAZA 5.0)

Genes assigned to this bin (1):
- Lj1g0006115

Identifier: 18.2.3.1
Parent bin: Protein modification > acetylation > NatC N-terminal acetylase complex
